Proline degradation in Paralcaligenes KSB-10

Genome GCF_021266465.1 (Betaproteobacteria); 2 of 2 orthologous groups present.

- AdhE, Succinate-semialdehyde dehydrogenase (COG1012; EC 1.2.1.16): LSG25_RS04425 (WP_232743502.1, 554 aa), LSG25_RS06405 (WP_232743862.1, 497 aa), LSG25_RS07675 (WP_232744090.1, 505 aa), LSG25_RS08760 (WP_232744278.1, 493 aa), LSG25_RS09575 (WP_232744420.1, 526 aa), LSG25_RS10700 (WP_232740928.1, 477 aa), LSG25_RS11640 (WP_232741098.1, 482 aa), LSG25_RS14255 (WP_232741575.1, 522 aa), LSG25_RS14930 (WP_232741697.1, 508 aa), LSG25_RS15090 (WP_232741726.1, 488 aa), LSG25_RS16535 (WP_232741984.1, 475 aa), LSG25_RS17115 (WP_232742091.1, 489 aa), LSG25_RS18400 (WP_232742323.1, 492 aa), LSG25_RS19445 (WP_232742509.1, 501 aa), LSG25_RS19460 (WP_232742512.1, 501 aa), LSG25_RS19850 (WP_232742587.1, 475 aa)
- PutA, Proline dehydrogenase (COG0506; EC 1.5.5.2): LSG25_RS00890 (WP_232742858.1, 1271 aa)
